Organism: Danio rerio

Receptors in cell-cell communication lists:
acvr2aa: listed by ConnectomeDB2025; inferred from the human pair; PMID 12493742
acvr2ba: listed by ConnectomeDB2025; inferred from the human pair; PMID 12493742
tgfbr3: listed by ConnectomeDB2025; inferred from the human pair; PMID 12493742

Ligand: inha